Pinene, camphor and geraniol degradation - Pelagerythrobacter marinus
KEGG pathway pmas00907
Organism: Pelagerythrobacter marinus (Prokaryotes > Bacteria > Alphaproteobacteria > Pelagerythrobacter)
The steps and any description are KEGG's general ones. This genome's genes are matched to them by orthology.
Only part of this genome's gene assignments is listed here.
Class: Metabolism > Metabolism of terpenoids and polyketides

Reactions
7-Methyl-3-oxo-6-octenoyl-CoA => 5-Methylhex-4-enoyl-CoA. 7-Methyl-3-oxo-6-octenoyl-CoA + CoA <=> 5-Methylhex-4-enoyl-CoA + Acetyl-CoA (R08091, EC 2.3.1.16). Catalysed by acetyl-CoA acyltransferase: NCF86_01950, NCF86_10105, NCF86_14770.
(2E)-5-Methylhexa-2,4-dienoyl-CoA => 3-Hydroxy-5-methylhex-4-enoyl-CoA. (2E)-5-Methylhexa-2,4-dienoyl-CoA + H2O <=> 3-Hydroxy-5-methylhex-4-enoyl-CoA (R08093, EC 4.2.1.17). Catalysed by enoyl-CoA hydratase: NCF86_14270.
5-Methyl-3-oxo-4-hexenoyl-CoA => 3-Methylcrotonyl-CoA. 5-Methyl-3-oxo-4-hexenoyl-CoA + CoA <=> 3-Methylcrotonyl-CoA + Acetyl-CoA (R08095, EC 2.3.1.16). Catalysed by acetyl-CoA acyltransferase: NCF86_01950, NCF86_10105, NCF86_14770.
cis-2-Methyl-5-isopropylhexa-2,5-dienoyl-CoA => 3-Hydroxy-2,6-dimethyl-5-methylene-heptanoyl-CoA. cis-2-Methyl-5-isopropylhexa-2,5-dienoyl-CoA + H2O <=> 3-Hydroxy-2,6-dimethyl-5-methylene-heptanoyl-CoA (R06411, EC 4.2.1.17). Catalysed by enoyl-CoA hydratase: NCF86_14270.
trans-2-Methyl-5-isopropylhexa-2,5-dienoyl-CoA => 3-Hydroxy-2,6-dimethyl-5-methylene-heptanoyl-CoA. trans-2-Methyl-5-isopropylhexa-2,5-dienoyl-CoA + H2O <=> 3-Hydroxy-2,6-dimethyl-5-methylene-heptanoyl-CoA (R06412, EC 4.2.1.17). Catalysed by enoyl-CoA hydratase: NCF86_14270.
